Novobiocin biosynthesis - Thiomicrospira cyclica
KEGG pathway tcy00401
Organism: Thiomicrospira cyclica (Prokaryotes > Bacteria > other Gammaproteobacteria > Thiomicrospira)
The steps and any description are KEGG's general ones. This genome's genes are matched to them by orthology.
Class: Metabolism > Biosynthesis of other secondary metabolites

Reactions
- L-Tyrosine <=> 3-(4-Hydroxyphenyl)pyruvate. L-Tyrosine + 2-Oxoglutarate <=> 3-(4-Hydroxyphenyl)pyruvate + L-Glutamate (R00734, EC 2.6.1.1, 2.6.1.9). Catalysed by aspartate aminotransferase: Thicy_1437; histidinol-phosphate aminotransferase: Thicy_0480, Thicy_0817.
- Prephenate => 3-(4-Hydroxyphenyl)pyruvate. Prephenate + NAD+ <=> 3-(4-Hydroxyphenyl)pyruvate + CO2 + NADH + H+ (R01728, EC 1.3.1.12). Catalysed by prephenate dehydrogenase: Thicy_0816.
